Pathway: Efferocytosis - Streptomyces alboniger
KEGG pathway salw04148
Organism: Streptomyces alboniger (Prokaryotes > Bacteria > Actinomycetota > Streptomyces)
Genes are placed on KEGG's reference pathway by orthology. The organism may not use every step.
Class: Cellular Processes > Transport and catabolism

[Genes]
CP975_27470: arginase family protein [K01476; EC 3.5.3.1]
CP975_03660: type III PLP-dependent enzyme [K01581; EC 4.1.1.17]
